Target: Defa3
Organism: Mus musculus (translated from human by orthology)
Identifier: P28310
Protein name: Alpha-defensin 3

Regulation collected from pathway and interaction resources:
- Nod2 (Nucleotide-binding oligomerization domain-containing protein 2) activates Defa3 [Macrophage; PMID 15479689]
- Cebpa (CCAAT/enhancer-binding protein alpha) induces transcription of Defa3 [DoRothEA-A, ExTRI, HTRI, HTRIdb, NTNU.Curated, TRRUST, DoRothEA confidence A; PMID 10706719]
- Ctnnb1 (Catenin beta-1) induces transcription of Defa3 [TFactS; PMID 12782598]
- E2f4 (Transcription factor E2F4) regulates transcription of Defa3 [HTRIdb; PMID 17531812]
- Tcf4 induces transcription of Defa3 [TRRUST, DoRothEA confidence D; PMID 19221600]
- Binding partners, no direction known: Defa20 [HINT, HPRD; PMID 2006422, 2997278, 4056036]; Defa23 [HINT, HPRD; PMID 2006422, 2997278, 4056036]; Defa24 [HINT, HPRD; PMID 2006422, 2997278, 4056036]; Defa3 [HINT, HPRD, InnateDB; PMID 17088326, 19589339, 2006422, 22573326, 22722251, 25782105, 29858013, 2997278, 30658057, 4056036]; Defa34 [HINT, HPRD; PMID 2006422, 2997278, 4056036]; Defa5 [HINT, HPRD; PMID 2006422, 2997278, 4056036]; Defcr20 [HINT, HPRD; PMID 2006422, 2997278, 4056036]; Pfdn1 [HPRD, SPIKE; PMID 16169070]